Organism: Halpernia humi. Proteins placed by automatic annotation (unreviewed entries).

Sub-pathway: glutaryl-CoA from L-lysine
Step 6 of 6: dihydrolipoyllysine-residue succinyltransferase (EC 2.3.1.61). Genes: SAMN05421847_0640 (A0A1H5U1F8)
  N(6)-[(R)-dihydrolipoyl]-L-lysyl-[protein] + succinyl-CoA = N(6)-[(R)-S(8)-succinyldihydrolipoyl]-L-lysyl-[protein] + CoA [RHEA:15213]

Pathway: L-lysine degradation via saccharopine pathway (amino-acid degradation) in Halpernia humi.
